Protoheme biosynthesis in Halomonas heilongjiangensis

Class: Porphyrin-containing compound metabolism. Proteins placed by automatic annotation (unreviewed entries).

Sub-pathway: protoheme from protoporphyrin-IX
Step 1 of 1: protoporphyrin ferrochelatase (EC 4.98.1.1); coproporphyrin ferrochelatase (EC 4.99.1.9). Genes: hemH (C1H66_07950, A0A2N7TPB4)
  heme b + 2 H(+) = protoporphyrin IX + Fe(2+) [RHEA:22584]
  Fe-coproporphyrin III + 2 H(+) = coproporphyrin III + Fe(2+) [RHEA:49572]
